Organism: Haemonchus placei. Proteins placed by automatic annotation (unreviewed entries).

Member: 3-hydroxyacyl-[acyl-carrier-protein] dehydratase (EC 4.2.1.59); 3-oxoacyl-[acyl-carrier-protein] reductase (EC 1.1.1.100); beta-ketoacyl-[acyl-carrier-protein] synthase I (EC 2.3.1.41); enoyl-[acyl-carrier-protein] reductase (NADPH, Re-specific) (EC 1.3.1.39); enoyl-[acyl-carrier-protein] reductase (EC 1.3.1.104); [acyl-carrier-protein] S-acetyltransferase (EC 2.3.1.38); oleoyl-[acyl-carrier-protein] hydrolase (EC 3.1.2.14). Genes: HPLM_LOCUS10115 (A0A158QNC2)
  a (3R)-hydroxyacyl-[ACP] = a (2E)-enoyl-[ACP] + H2O [RHEA:13097]
  (3R)-hydroxydecanoyl-[ACP] = (2E)-decenoyl-[ACP] + H2O [RHEA:41860]
  a (3R)-hydroxyacyl-[ACP] + NADP(+) = a 3-oxoacyl-[ACP] + NADPH + H(+) [RHEA:17397]
  a fatty acyl-[ACP] + malonyl-[ACP] + H(+) = a 3-oxoacyl-[ACP] + holo-[ACP] + CO2 [RHEA:22836]
  hexanoyl-[ACP] + malonyl-[ACP] + H(+) = 3-oxooctanoyl-[ACP] + holo-[ACP] + CO2 [RHEA:41836]
  decanoyl-[ACP] + malonyl-[ACP] + H(+) = 3-oxododecanoyl-[ACP] + holo-[ACP] + CO2 [RHEA:41868]
  tetradecanoyl-[ACP] + malonyl-[ACP] + H(+) = 3-oxohexadecanoyl-[ACP] + holo-[ACP] + CO2 [RHEA:41900]
  octanoyl-[ACP] + malonyl-[ACP] + H(+) = 3-oxodecanoyl-[ACP] + holo-[ACP] + CO2 [RHEA:41852]
  dodecanoyl-[ACP] + malonyl-[ACP] + H(+) = 3-oxotetradecanoyl-[ACP] + holo-[ACP] + CO2 [RHEA:41884]
  butanoyl-[ACP] + malonyl-[ACP] + H(+) = 3-oxohexanoyl-[ACP] + holo-[ACP] + CO2 [RHEA:41820]
  a 2,3-saturated acyl-[ACP] + NADP(+) = a (2E)-enoyl-[ACP] + NADPH + H(+) [RHEA:22564]
  (3R)-hydroxyhexadecanoyl-[ACP] = (2E)-hexadecenoyl-[ACP] + H2O [RHEA:41908]
  (3R)-hydroxybutanoyl-[ACP] = (2E)-butenoyl-[ACP] + H2O [RHEA:41808]
  3-oxohexanoyl-[ACP] + NADPH + H(+) = (3R)-hydroxyhexanoyl-[ACP] + NADP(+) [RHEA:41824]
  hexadecanoyl-[ACP] + malonyl-[ACP] + H(+) = 3-oxooctadecanoyl-[ACP] + holo-[ACP] + CO2 [RHEA:41916]
  3-oxooctanoyl-[ACP] + NADPH + H(+) = (3R)-hydroxyoctanoyl-[ACP] + NADP(+) [RHEA:41840]
  3-oxobutanoyl-[ACP] + NADPH + H(+) = (3R)-hydroxybutanoyl-[ACP] + NADP(+) [RHEA:41804]
  (3R)-hydroxyhexanoyl-[ACP] = (2E)-hexenoyl-[ACP] + H2O [RHEA:41828]
  3-oxodecanoyl-[ACP] + NADPH + H(+) = (3R)-hydroxydecanoyl-[ACP] + NADP(+) [RHEA:41856]
  (3R)-hydroxytetradecanoyl-[ACP] = (2E)-tetradecenoyl-[ACP] + H2O [RHEA:41892]
  (3R)-hydroxyoctanoyl-[ACP] = (2E)-octenoyl-[ACP] + H2O [RHEA:41844]
  (3R)-hydroxydodecanoyl-[ACP] = (2E)-dodecenoyl-[ACP] + H2O [RHEA:41876]
  (2E)-butenoyl-[ACP] + NADPH + H(+) = butanoyl-[ACP] + NADP(+) [RHEA:41812]
  3-oxohexadecanoyl-[ACP] + NADPH + H(+) = (3R)-hydroxyhexadecanoyl-[ACP] + NADP(+) [RHEA:41904]
  holo-[ACP] + acetyl-CoA = acetyl-[ACP] + CoA [RHEA:41788]
  hexadecanoyl-[ACP] + H2O = hexadecanoate + holo-[ACP] + H(+) [RHEA:41932]
  (2E)-decenoyl-[ACP] + NADPH + H(+) = decanoyl-[ACP] + NADP(+) [RHEA:41864]
  (2E)-dodecenoyl-[ACP] + NADPH + H(+) = dodecanoyl-[ACP] + NADP(+) [RHEA:41880]
  (2E)-hexenoyl-[ACP] + NADPH + H(+) = hexanoyl-[ACP] + NADP(+) [RHEA:41832]
  (2E)-hexadecenoyl-[ACP] + NADPH + H(+) = hexadecanoyl-[ACP] + NADP(+) [RHEA:41912]
  (2E)-tetradecenoyl-[ACP] + NADPH + H(+) = tetradecanoyl-[ACP] + NADP(+) [RHEA:41896]
  3-oxododecanoyl-[ACP] + NADPH + H(+) = (3R)-hydroxydodecanoyl-[ACP] + NADP(+) [RHEA:41872]
  acetyl-[ACP] + malonyl-[ACP] + H(+) = 3-oxobutanoyl-[ACP] + holo-[ACP] + CO2 [RHEA:41800]
  3-oxotetradecanoyl-[ACP] + NADPH + H(+) = (3R)-hydroxytetradecanoyl-[ACP] + NADP(+) [RHEA:41888]
  (2E)-octadecenoyl-[ACP] + NADPH + H(+) = octadecanoyl-[ACP] + NADP(+) [RHEA:41928]
  3-oxooctadecanoyl-[ACP] + NADPH + H(+) = (3R)-hydroxyoctadecanoyl-[ACP] + NADP(+) [RHEA:41920]
  tetradecanoyl-[ACP] + H2O = tetradecanoate + holo-[ACP] + H(+) [RHEA:30123]
  (2E)-octenoyl-[ACP] + NADPH + H(+) = octanoyl-[ACP] + NADP(+) [RHEA:41848]
  (3R)-hydroxyoctadecanoyl-[ACP] = (2E)-octadecenoyl-[ACP] + H2O [RHEA:41924]
Member: very-long-chain 3-oxoacyl-CoA synthase (EC 2.3.1.199). Genes: HPLM_LOCUS6723 (A0A0N4W903), HPLM_LOCUS13177 (A0A0N4WPB1), HPLM_LOCUS13208 (A0A0N4WPD3), HPLM_LOCUS13544 (A0A0N4WQ59), HPLM_LOCUS15677 (A0A0N4WVF8), HPLM_LOCUS16831 (A0A0N4WY98), HPLM_LOCUS17015 (A0A0N4WYR1), HPLM_LOCUS17156 (A0A0N4WZ27)
  a very-long-chain acyl-CoA + malonyl-CoA + H(+) = a very-long-chain 3-oxoacyl-CoA + CO2 + CoA [RHEA:32727]
Member: very-long-chain (3R)-3-hydroxyacyl-CoA dehydratase (EC 4.2.1.134). Genes: HPLM_LOCUS8053 (A0A0N4WC49), HPLM_LOCUS16002 (A0A0N4WW93)
  a very-long-chain (3R)-3-hydroxyacyl-CoA = a very-long-chain (2E)-enoyl-CoA + H2O [RHEA:45812]
Other members. Genes: HPLM_LOCUS13386 (A0A0N4WPS7)

Pathway: fatty acid biosynthesis (lipid metabolism) in Haemonchus placei.
